Organism: Desulfoscipio gibsoniae DSM 7213. Proteins placed by automatic annotation (unreviewed entries).

Sub-pathway: 7,8-diaminononanoate from 8-amino-7-oxononanoate (SAM route)
Step 1 of 1: adenosylmethionine--8-amino-7-oxononanoate transaminase (EC 2.6.1.62). Genes: bioA (Desgi_1058, R4KBN7), bioA (Desgi_4140, R4KS28)
  (8S)-8-amino-7-oxononanoate + S-adenosyl-L-methionine = S-adenosyl-4-methylsulfanyl-2-oxobutanoate + (7R,8S)-7,8-diammoniononanoate [RHEA:16861]

Sub-pathway: biotin from 7,8-diaminononanoate
Step 1 of 2: dethiobiotin synthase (EC 6.3.3.3). Genes: bioD (Desgi_1057, R4KFZ7), bioD (Desgi_4139, R4KL58)
  (7R,8S)-7,8-diammoniononanoate + CO2 + ATP = (4R,5S)-dethiobiotin + ADP + phosphate + 3 H(+) [RHEA:15805]
  (7R,8S)-8-amino-7-(carboxyamino)nonanoate + ATP = (4R,5S)-dethiobiotin + ADP + phosphate + H(+) [RHEA:63684]
Step 2 of 2: biotin synthase (EC 2.8.1.6). Genes: bioB (Desgi_3111, R4KLM8), bioB (Desgi_1056, R4KLS6)
  (4R,5S)-dethiobiotin + (sulfur carrier)-SH + 2 reduced [2Fe-2S]-[ferredoxin] + 2 S-adenosyl-L-methionine = (sulfur carrier)-H + biotin + 2 5'-deoxyadenosine + 2 L-methionine + 2 oxidized [2Fe-2S]-[ferredoxin] [RHEA:22060]

Not placed at a step:
Member: 8-amino-7-oxononanoate synthase (EC 2.3.1.47). Genes: Desgi_4138 (R4KJL7)
  6-carboxyhexanoyl-[ACP] + L-alanine + H(+) = (8S)-8-amino-7-oxononanoate + holo-[ACP] + CO2 [RHEA:42288]

Pathway: biotin biosynthesis (cofactor biosynthesis) in Desulfoscipio gibsoniae DSM 7213.
